# Valine, leucine and isoleucine biosynthesis - Mycolicibacterium poriferae
KEGG pathway mpof00290
Organism: Mycolicibacterium poriferae (Prokaryotes > Bacteria > Actinomycetota > Mycolicibacterium)
Genes are placed on KEGG's reference pathway by orthology. The organism may not use every step.
Class: Metabolism > Amino acid metabolism

## Valine/isoleucine biosynthesis, pyruvate => valine / 2-oxobutanoate => isoleucine (module M00019, complete in this genome)
Step 1: Pyruvate => (S)-2-Acetolactate. (S)-2-Acetolactate + CO2 <=> 2 Pyruvate (R00226, EC 2.2.1.6). Catalysed by acetolactate synthase I/II/III large subunit: MPOR_13020, ilvB (MPOR_24560), MPOR_50720, ilvX (MPOR_53130); acetolactate synthase I/III small subunit: ilvH (MPOR_24570).
Step 2: (S)-2-Acetolactate <=> 3-Hydroxy-3-methyl-2-oxobutanoic acid (R05071, EC 1.1.1.86). Catalysed by ketol-acid reductoisomerase: ilvC (MPOR_24580).
Step 3: 3-Hydroxy-3-methyl-2-oxobutanoic acid <=> (R)-2,3-Dihydroxy-3-methylbutanoate. (R)-2,3-Dihydroxy-3-methylbutanoate + NADP+ <=> 3-Hydroxy-3-methyl-2-oxobutanoic acid + NADPH + H+ (R04440, EC 1.1.1.86). Catalysed by ketol-acid reductoisomerase: ilvC.
Alternative to steps 2-3: (S)-2-Acetolactate => (R)-2,3-Dihydroxy-3-methylbutanoate. (R)-2,3-Dihydroxy-3-methylbutanoate + NADP+ <=> (S)-2-Acetolactate + NADPH + H+ (R04439, EC 1.1.1.86). Catalysed by ketol-acid reductoisomerase: ilvC.
Step 4: (R)-2,3-Dihydroxy-3-methylbutanoate => 3-Methyl-2-oxobutanoic acid. (R)-2,3-Dihydroxy-3-methylbutanoate <=> 3-Methyl-2-oxobutanoic acid + H2O (R04441, EC 4.2.1.9). Catalysed by dihydroxy-acid dehydratase: ilvD_1 (MPOR_07350), ilvD_2 (MPOR_30540).
Step 5: 3-Methyl-2-oxobutanoic acid => L-Valine. L-Valine + 2-Oxoglutarate <=> 3-Methyl-2-oxobutanoic acid + L-Glutamate (R01214, EC 2.6.1.42). Catalysed by branched-chain amino acid aminotransferase: ilvE_1 (MPOR_17190), ilvE_2 (MPOR_38790), MPOR_45790.
Step 6: New starting compound: 2-Oxobutanoate => (S)-2-Aceto-2-hydroxybutanoate. Pyruvate + 2-Oxobutanoate <=> (S)-2-Aceto-2-hydroxybutanoate + CO2 (R08648, EC 2.2.1.6). Catalysed by acetolactate synthase I/II/III large subunit: MPOR_13020, ilvB, MPOR_50720, ilvX; acetolactate synthase I/III small subunit: ilvH.
Step 7: (S)-2-Aceto-2-hydroxybutanoate <=> (R)-3-Hydroxy-3-methyl-2-oxopentanoate (R05069, EC 1.1.1.86). Catalysed by ketol-acid reductoisomerase: ilvC.
Step 8: (R)-3-Hydroxy-3-methyl-2-oxopentanoate <=> (R)-2,3-Dihydroxy-3-methylpentanoate. (R)-2,3-Dihydroxy-3-methylpentanoate + NADP+ <=> (R)-3-Hydroxy-3-methyl-2-oxopentanoate + NADPH + H+ (R05068, EC 1.1.1.86). Catalysed by ketol-acid reductoisomerase: ilvC.
Step 9: (R)-2,3-Dihydroxy-3-methylpentanoate => (S)-3-Methyl-2-oxopentanoic acid. (R)-2,3-Dihydroxy-3-methylpentanoate <=> (S)-3-Methyl-2-oxopentanoic acid + H2O (R05070, EC 4.2.1.9). Catalysed by dihydroxy-acid dehydratase: ilvD_1, ilvD_2.
Step 10: (S)-3-Methyl-2-oxopentanoic acid => L-Isoleucine. L-Isoleucine + 2-Oxoglutarate <=> (S)-3-Methyl-2-oxopentanoic acid + L-Glutamate (R02199, EC 2.6.1.42). Catalysed by branched-chain amino acid aminotransferase: ilvE_1, ilvE_2, MPOR_45790.

## Leucine biosynthesis, 2-oxoisovalerate => 2-oxoisocaproate (module M00432, complete in this genome)
Step 1: 3-Methyl-2-oxobutanoic acid + Acetyl-CoA => alpha-Isopropylmalate. alpha-Isopropylmalate + CoA <=> Acetyl-CoA + 3-Methyl-2-oxobutanoic acid + H2O (R01213, EC 2.3.3.13). Catalysed by 2-isopropylmalate synthase: leuA (MPOR_01370).
Step 2: alpha-Isopropylmalate <=> (2R,3S)-3-Isopropylmalate. alpha-Isopropylmalate <=> 2-Isopropylmaleate + H2O (R03968, EC 4.2.1.33). Catalysed by 3-isopropylmalate/(R)-2-methylmalate dehydratase large subunit: leuC (MPOR_24690); 3-isopropylmalate/(R)-2-methylmalate dehydratase small subunit: leuD (MPOR_24700). Then: (2R,3S)-3-Isopropylmalate <=> 2-Isopropylmaleate + H2O (R04001, EC 4.2.1.33). Catalysed by 3-isopropylmalate/(R)-2-methylmalate dehydratase large subunit: leuC; 3-isopropylmalate/(R)-2-methylmalate dehydratase small subunit: leuD.
Step 3: (2R,3S)-3-Isopropylmalate => 4-Methyl-2-oxopentanoate. (2R,3S)-3-Isopropylmalate + NAD+ <=> (2S)-2-Isopropyl-3-oxosuccinate + NADH + H+ (R04426, EC 1.1.1.85). Catalysed by 3-isopropylmalate dehydrogenase: leuB (MPOR_24630). Then: 4-Methyl-2-oxopentanoate + CO2 <=> (2S)-2-Isopropyl-3-oxosuccinate (R01652). Non-enzymatic.

## Isoleucine biosynthesis, pyruvate => 2-oxobutanoate (module M00535, partly present)
Step 1: Pyruvate => (R)-2-Methylmalate. Reaction R07399. No gene is listed for this step.
Step 2: (R)-2-Methylmalate => 2-Methylmaleate. (R)-2-Methylmalate <=> 2-Methylmaleate + H2O (R03896, EC 4.2.1.35). Catalysed by 3-isopropylmalate/(R)-2-methylmalate dehydratase large subunit: leuC; 3-isopropylmalate/(R)-2-methylmalate dehydratase small subunit: leuD.
Step 3: 2-Methylmaleate => D-erythro-3-Methylmalate. 2-Methylmaleate + H2O <=> D-erythro-3-Methylmalate (R03898, EC 4.2.1.35). Catalysed by 3-isopropylmalate/(R)-2-methylmalate dehydratase large subunit: leuC; 3-isopropylmalate/(R)-2-methylmalate dehydratase small subunit: leuD.
Step 4: D-erythro-3-Methylmalate => 2-Oxobutanoate. 2-Oxobutanoate + CO2 + NADH + H+ <=> D-erythro-3-Methylmalate + NAD+ (R00994, EC 1.1.1.85). Catalysed by 3-isopropylmalate dehydrogenase: leuB.

## Further reactions
L-Threonine => 2-Oxobutanoate. L-Threonine <=> 2-Oxobutanoate + Ammonia (R00996, EC 4.3.1.19). Catalysed by threonine dehydratase: ilvA (MPOR_30930).
3-Methyl-2-oxobutanoic acid <=> L-Valine. L-Valine + Pyruvate <=> 3-Methyl-2-oxobutanoic acid + L-Alanine (R01215, EC 2.6.1.66). Catalysed by alanine-synthesizing transaminase: MPOR_09510.
L-Leucine <=> 4-Methyl-2-oxopentanoate. L-Leucine + 2-Oxoglutarate <=> 4-Methyl-2-oxopentanoate + L-Glutamate (R01090, EC 2.6.1.42). Catalysed by branched-chain amino acid aminotransferase: ilvE_1, ilvE_2, MPOR_45790.

## Compounds on the reference map, across all species
Pyruvate; Acetyl-CoA; 2-Oxobutanoate; L-Leucine; 3-Methyl-2-oxobutanoic acid; L-Valine; L-Threonine; 4-Methyl-2-oxopentanoate; L-Isoleucine; (S)-3-Methyl-2-oxopentanoic acid; 2-Methylmaleate; alpha-Isopropylmalate; (R)-2-Methylmalate; 2-Isopropylmaleate; 3-Hydroxy-3-methyl-2-oxobutanoic acid; (2S)-2-Isopropyl-3-oxosuccinate; (R)-2,3-Dihydroxy-3-methylbutanoate; (2R,3S)-3-Isopropylmalate; (S)-2-Aceto-2-hydroxybutanoate; (R)-2,3-Dihydroxy-3-methylpentanoate; (S)-2-Acetolactate; D-erythro-3-Methylmalate; (R)-3-Hydroxy-3-methyl-2-oxopentanoate

## Modules complete in this genome
Valine/isoleucine biosynthesis, pyruvate => valine / 2-oxobutanoate => isoleucine (M00019)
Isoleucine biosynthesis, threonine => 2-oxobutanoate => isoleucine (M00570)
Leucine biosynthesis, 2-oxoisovalerate => 2-oxoisocaproate (M00432)

## Related pathways
Glycine, serine and threonine metabolism; Valine, leucine and isoleucine degradation; Pyruvate metabolism
